Pyruvate metabolism - Bacteriovorax stolpii
KEGG pathway bsto00620
Organism: Bacteriovorax stolpii (Prokaryotes > Bacteria > Bdellovibrionota > Bacteriovorax)
Projected from a reference pathway through KEGG orthologs, so not all of it need apply to this organism.
Class: Metabolism > Carbohydrate metabolism

CAM (Crassulacean acid metabolism), light (module M00169, complete in this genome):
(1) (S)-Malate <=> Pyruvate + CO2. (S)-Malate + NADP+ <=> Pyruvate + CO2 + NADPH + H+ (R00216, EC 1.1.1.40). Catalysed by malate dehydrogenase (oxaloacetate-decarboxylating)(NADP+): C0V70_15625.
(2) Pyruvate <=> Phosphoenolpyruvate. ATP + Pyruvate + Orthophosphate <=> AMP + Phosphoenolpyruvate + Diphosphate (R00206, EC 2.7.9.1). Catalysed by pyruvate, orthophosphate dikinase: C0V70_02305.

Further reactions:
- [Dihydrolipoyllysine-residue acetyltransferase] S-acetyldihydrolipoyllysine <=> Acetyl-CoA + Enzyme N6-(dihydrolipoyl)lysine. Acetyl-CoA + Enzyme N6-(dihydrolipoyl)lysine <=> CoA + [Dihydrolipoyllysine-residue acetyltransferase] S-acetyldihydrolipoyllysine (R02569, EC 2.3.1.12). Catalysed by pyruvate dehydrogenase E2 component (dihydrolipoyllysine-residue acetyltransferase): sucB (C0V70_13400).
- Enzyme N6-(dihydrolipoyl)lysine <=> Enzyme N6-(lipoyl)lysine. Enzyme N6-(dihydrolipoyl)lysine + NAD+ <=> Enzyme N6-(lipoyl)lysine + NADH + H+ (R07618, EC 1.8.1.4). Catalysed by dihydrolipoyl dehydrogenase: lpdA (C0V70_12120), lpdA (C0V70_13405).
- Oxaloacetate <=> (S)-Malate. (S)-Malate + NAD+ <=> Oxaloacetate + NADH + H+ (R00342, EC 1.1.1.37). Catalysed by malate dehydrogenase: C0V70_08480.
- Phosphoenolpyruvate => Pyruvate. ATP + Pyruvate <=> ADP + Phosphoenolpyruvate (R00200, EC 2.7.1.40). Catalysed by pyruvate kinase: pyk (C0V70_07110).
- Acetate <=> Acetyl adenylate. ATP + Acetate <=> Diphosphate + Acetyl adenylate (R00316, EC 6.2.1.1). Catalysed by acetyl-CoA synthetase: acs (C0V70_08160).
- Acetyl adenylate <=> Acetyl-CoA. Acetyl adenylate + CoA <=> AMP + Acetyl-CoA (R00236, EC 6.2.1.1). Catalysed by acetyl-CoA synthetase: acs.
- Acetyl-CoA => Acetoacetyl-CoA. 2 Acetyl-CoA <=> CoA + Acetoacetyl-CoA (R00238, EC 2.3.1.9). Catalysed by acetyl-CoA C-acetyltransferase: C0V70_12325, C0V70_14635.
- (S)-Malate <=> Pyruvate. (S)-Malate + NAD+ <=> Pyruvate + CO2 + NADH + H+ (R00214, EC 1.1.1.38). Catalysed by malate dehydrogenase (oxaloacetate-decarboxylating): C0V70_13605.
- Acetyl-CoA => Malonyl-CoA. ATP + Acetyl-CoA + HCO3- <=> ADP + Orthophosphate + Malonyl-CoA (R00742, EC 6.4.1.2). Catalysed by acetyl-CoA carboxylase, biotin carboxylase subunit: C0V70_17925.
- (R)-Lactate => Pyruvate. (R)-Lactate + 2 Ferricytochrome c <=> Pyruvate + 2 Ferrocytochrome c + 2 H+ (R00197, EC 1.1.2.4). Catalysed by D-lactate dehydrogenase (cytochrome): C0V70_03260.
- Oxaloacetate <=> Phosphoenolpyruvate. ATP + Oxaloacetate <=> ADP + Phosphoenolpyruvate + CO2 (R00341, EC 4.1.1.49). Catalysed by phosphoenolpyruvate carboxykinase (ATP): C0V70_13510.
- Phosphoenolpyruvate => Pyruvate. Nucleoside triphosphate + Pyruvate <=> NDP + Phosphoenolpyruvate (R02320, EC 2.7.1.40). Catalysed by pyruvate kinase: pyk.
- Ethanol <=> Acetaldehyde. Ethanol + NADP+ <=> Acetaldehyde + NADPH + H+ (R00746, EC 1.1.1.2). Catalysed by alcohol dehydrogenase (NADP+): C0V70_04830.
- Acetaldehyde <=> Acetate. Acetaldehyde + NAD+ + H2O <=> Acetate + NADH + H+ (R00710, EC 1.2.1.3). Catalysed by aldehyde dehydrogenase (NAD+): C0V70_05530.
- Ethanol <=> Acetaldehyde. Ethanol + NAD+ <=> Acetaldehyde + NADH + H+ (R00754, EC 1.1.1.1). Catalysed by S-(hydroxymethyl)glutathione dehydrogenase / alcohol dehydrogenase: C0V70_06320; alcohol dehydrogenase, propanol-preferring: C0V70_15475.
- (R)-S-Lactoylglutathione => (R)-Lactate. (R)-S-Lactoylglutathione + H2O <=> Glutathione + (R)-Lactate (R01736, EC 3.1.2.6). Catalysed by hydroxyacylglutathione hydrolase: C0V70_10975, C0V70_14405.
- (R)-S-Lactoylglutathione <=> Methylglyoxal. (R)-S-Lactoylglutathione <=> Glutathione + Methylglyoxal (R02530, EC 4.4.1.5). Catalysed by lactoylglutathione lyase: gloA (C0V70_09860).

Compounds on the reference map, across all species:
Pyruvate; Acetyl-CoA; Acetate; Oxaloacetate; Succinate; Formate; Thiamin diphosphate; Phosphoenolpyruvate; Malonyl-CoA; Acetaldehyde; Fumarate; (S)-Malate; (S)-Lactate; Acetyl phosphate; (R)-Lactate; Acetoacetyl-CoA; (S)-Lactaldehyde; Ethanol; Methylglyoxal; (R)-Lactaldehyde; (R)-2-Hydroxybutane-1,2,4-tricarboxylate; (R)-2-Ethylmalate; alpha-Isopropylmalate; Acetylenedicarboxylate; (R)-S-Lactoylglutathione; 2-Hydroxyethylenedicarboxylate; 2-(alpha-Hydroxyethyl)thiamine diphosphate; Acetyl adenylate; 2-Propylmalate; Enzyme N6-(lipoyl)lysine; Enzyme N6-(dihydrolipoyl)lysine; [Dihydrolipoyllysine-residue acetyltransferase] S-acetyldihydrolipoyllysine

Modules complete in this genome:
- CAM (Crassulacean acid metabolism), light (M00169)

Related pathways:
- Glycolysis / Gluconeogenesis; Citrate cycle (TCA cycle); Fatty acid biosynthesis; Alanine, aspartate and glutamate metabolism; Glycine, serine and threonine metabolism; Valine, leucine and isoleucine biosynthesis; Lysine biosynthesis; Glyoxylate and dicarboxylate metabolism; Propanoate metabolism; Butanoate metabolism; Nicotinate and nicotinamide metabolism
